Organism: Upupa epops. Proteins placed by automatic annotation (unreviewed entries).

Sub-pathway: D-ribose 5-phosphate from D-ribulose 5-phosphate (non-oxidative stage)
Step 1 of 1: ribose-5-phosphate isomerase (EC 5.3.1.6). Genes: Rpia (UPUEPO_R08411, A0A7K6AHH9)
  aldehydo-D-ribose 5-phosphate = D-ribulose 5-phosphate [RHEA:14657]

Sub-pathway: D-glyceraldehyde 3-phosphate and beta-D-fructose 6-phosphate from D-ribose 5-phosphate and D-xylulose 5-phosphate (non-oxidative stage)
Step 2 of 3: transaldolase (EC 2.2.1.2). Genes: Taldo1 (UPUEPO_R07107, A0A7K6AFU0)
  D-sedoheptulose 7-phosphate + D-glyceraldehyde 3-phosphate = D-erythrose 4-phosphate + beta-D-fructose 6-phosphate [RHEA:17053]

Sub-pathway: D-ribulose 5-phosphate from D-glucose 6-phosphate (oxidative stage)
Step 2 of 3: 6-phosphogluconolactonase (EC 3.1.1.31). Genes: Pgls_0 (UPUEPO_R12514, A0A7K6B7A5)
  6-phospho-D-glucono-1,5-lactone + H2O = 6-phospho-D-gluconate + H(+) [RHEA:12556]
Step 2 of 3: 6-phosphogluconolactonase (EC 3.1.1.31); glucose-6-phosphate dehydrogenase (NADP(+)) (EC 1.1.1.49); glucose-6-phosphate dehydrogenase [NAD(P)(+)] (EC 1.1.1.363); glucose 1-dehydrogenase [NAD(P)(+)] (EC 1.1.1.47). Genes: H6pd (UPUEPO_R02578, A0A7K6BIZ9)
  6-phospho-D-glucono-1,5-lactone + H2O = 6-phospho-D-gluconate + H(+) [RHEA:12556]
  D-glucose 6-phosphate + NADP(+) = 6-phospho-D-glucono-1,5-lactone + NADPH + H(+) [RHEA:15841]
  D-glucose 6-phosphate + NAD(+) = 6-phospho-D-glucono-1,5-lactone + NADH + H(+) [RHEA:38215]
  2-deoxy-D-glucose 6-phosphate + NADP(+) = 2-deoxy-6-phospho-D-glucono-1,5-lactone + NADPH + H(+) [RHEA:62068]
  D-galactose 6-phosphate + NAD(+) = 6-phospho-D-galactono-1,5-lactone + NADH + H(+) [RHEA:62076]
  2-deoxy-D-glucose 6-phosphate + NAD(+) = 2-deoxy-6-phospho-D-glucono-1,5-lactone + NADH + H(+) [RHEA:62064]
  D-glucose + NAD(+) = D-glucono-1,5-lactone + NADH + H(+) [RHEA:14293]
  D-galactose 6-phosphate + NADP(+) = 6-phospho-D-galactono-1,5-lactone + NADPH + H(+) [RHEA:62072]
  D-glucose 6-sulfate + NADP(+) = 6-sulfo-D-glucono-1,5-lactone + NADPH + H(+) [RHEA:62080]
  D-glucosamine 6-phosphate + NADP(+) = 2-amino-2-deoxy-6-phospho-D-glucono-1,5-lactone + NADPH + 2 H(+) [RHEA:62088]
  D-glucose + NADP(+) = D-glucono-1,5-lactone + NADPH + H(+) [RHEA:14405]
Step 3 of 3: phosphogluconate dehydrogenase (NADP(+)-dependent, decarboxylating) (EC 1.1.1.44). Genes: Pgd (UPUEPO_R11664, A0A7K6BE74)
  6-phospho-D-gluconate + NADP(+) = D-ribulose 5-phosphate + CO2 + NADPH [RHEA:10116]

Pathway: pentose phosphate pathway (carbohydrate degradation) in Upupa epops.
